Oxidative phosphorylation in Actinopolyspora saharensis

Class: Energy metabolism. Proteins placed by automatic annotation (unreviewed entries).

Member: cytochrome-c oxidase (EC 7.1.1.9). Genes: SAMN04489718_3504 (A0A1H1G994), SAMN04489718_4153 (A0A1H1H686)
  4 Fe(II)-[cytochrome c] + O2 + 8 H(+)(in) = 4 Fe(III)-[cytochrome c] + 2 H2O + 4 H(+)(out) [RHEA:11436]
